XMP biosynthesis via de novo pathway in Cohnella fermenti

Class: Purine metabolism. Proteins placed by automatic annotation (unreviewed entries).

Sub-pathway: XMP from IMP
Step 1 of 1: IMP dehydrogenase (EC 1.1.1.205). Genes: guaB (E6C55_32785, A0A4S4BKF5)
  IMP + NAD(+) + H2O = XMP + NADH + H(+) [RHEA:11708]
